# Cytoskeleton organisation > actin and tubulin folding > Prefoldin co-chaperone complex > component PFD2

Organism: Vanilla planifolia
Source: MapMan bin assignment (PLAZA 5.0)

Genes assigned to this bin (2):
- HPP92_018610
- HPP92_018608

Identifier: 20.3.2.2
Parent bin: Cytoskeleton organisation > actin and tubulin folding > Prefoldin co-chaperone complex
